A KEGG organism pathway
Organism: Streptomyces formicae (Prokaryotes > Bacteria > Actinomycetota > Streptomyces)
Derived from the reference map by orthology, which does not show that the pathway is active here.

## Reaction sequence 1
1. L-Methionine => S-Adenosyl-L-methionine. Orthophosphate + Diphosphate + S-Adenosyl-L-methionine <=> ATP + L-Methionine + H2O (R00177, EC 2.5.1.6). Catalysed by S-adenosylmethionine synthetase: KY5_1259c.
2. S-Adenosyl-L-methionine => S-Adenosyl-L-homocysteine. S-Adenosyl-L-methionine + DNA cytosine <=> S-Adenosyl-L-homocysteine + 5-Methylcytosine in DNA (R04858, EC 2.1.1.37). Catalysed by DNA (cytosine-5)-methyltransferase 1: KY5_2570.
3. S-Adenosyl-L-homocysteine => L-Homocysteine. S-Adenosyl-L-homocysteine + H2O <=> Adenosine + L-Homocysteine (R00192, EC 3.13.2.1). Catalysed by adenosylhomocysteinase: KY5_3187c.
4. L-Serine + L-Homocysteine => L-Cystathionine. L-Serine + L-Homocysteine <=> L-Cystathionine + H2O (R01290, EC 4.2.1.22). Catalysed by cystathionine beta-synthase: KY5_3275c.

## Reaction sequence 2 (genes listed for only part of it)
1. Tetrahydrofolate <=> 5,10-Methylenetetrahydrofolate. 5,10-Methylenetetrahydrofolate + Glycine + H2O <=> Tetrahydrofolate + L-Serine (R00945, EC 2.1.2.1). Catalysed by glycine hydroxymethyltransferase: KY5_4936, KY5_5482, KY5_5623c.
2. 5,10-Methylenetetrahydrofolate <=> 5,10-Methenyltetrahydrofolate. 5,10-Methylenetetrahydrofolate + NADP+ <=> 5,10-Methenyltetrahydrofolate + NADPH (R01220, EC 1.5.1.5). Catalysed by methylenetetrahydrofolate dehydrogenase (NADP+) / methenyltetrahydrofolate cyclohydrolase: KY5_4907.
3. 5,10-Methenyltetrahydrofolate <=> 10-Formyltetrahydrofolate. 5,10-Methenyltetrahydrofolate + H2O <=> 10-Formyltetrahydrofolate + H+ (R01655, EC 3.5.4.9). Catalysed by methylenetetrahydrofolate dehydrogenase (NADP+) / methenyltetrahydrofolate cyclohydrolase: KY5_4907.
4. 10-Formyltetrahydrofolate <=> Tetrahydrofolate. Reaction R00943. No gene is listed for this step.

## Further reactions
  L-Cystathionine => L-Cysteine. L-Cystathionine + H2O <=> L-Cysteine + Ammonia + 2-Oxobutanoate (R01001, EC 4.4.1.1). Catalysed by cystathionine gamma-lyase: KY5_4018.
  Betaine aldehyde => Betaine. Betaine aldehyde + NAD+ + H2O <=> Betaine + NADH + 2 H+ (R02565, EC 1.2.1.8). Catalysed by betaine-aldehyde dehydrogenase: KY5_4920, KY5_5811, KY5_5822.
  Betaine aldehyde => Betaine. Betaine aldehyde + NADP+ + H2O <=> Betaine + NADPH + 2 H+ (R02566, EC 1.2.1.8). Catalysed by betaine-aldehyde dehydrogenase: KY5_4920, KY5_5811, KY5_5822.
  Tetrahydrofolate + N,N-Dimethylglycine => 5,10-Methylenetetrahydrofolate + Sarcosine. N,N-Dimethylglycine + Tetrahydrofolate + Oxygen <=> Sarcosine + 5,10-Methylenetetrahydrofolate + Hydrogen peroxide (R01564, EC 1.5.3.10). Catalysed by dimethylglycine oxidase: KY5_1140.
  5-Methyltetrahydrofolate <=> Tetrahydrofolate. 5-Methyltetrahydrofolate + L-Homocysteine <=> Tetrahydrofolate + L-Methionine (R00946, EC 2.1.1.13). Catalysed by 5-methyltetrahydrofolate--homocysteine methyltransferase: KY5_1460c.
  Tetrahydrofolate <=> 5,10-Methylenetetrahydrofolate. [Protein]-S8-aminomethyldihydrolipoyllysine + Tetrahydrofolate <=> Dihydrolipoylprotein + 5,10-Methylenetetrahydrofolate + Ammonia (R04125, EC 2.1.2.10). Catalysed by glycine cleavage system T protein (aminomethyltransferase): KY5_5625c.
  5,10-Methylenetetrahydrofolate <=> Tetrahydrofolate. 5,10-Methylenetetrahydrofolate + dUMP + NADPH + H+ <=> Tetrahydrofolate + dTMP + NADP+ (R06613, EC 2.1.1.148). Catalysed by thymidylate synthase (FAD): KY5_5871.
  5,10-Methylenetetrahydrofolate => 5-Methyltetrahydrofolate. 5-Methyltetrahydrofolate + NAD+ <=> 5,10-Methylenetetrahydrofolate + NADH + H+ (R07168, EC 1.5.1.54). Catalysed by methylenetetrahydrofolate reductase (NADH): KY5_2086c.
  5,10-Methenyltetrahydrofolate => Folinic acid. Folinic acid <=> 5,10-Methenyltetrahydrofolate + H2O (R02300, EC 2.1.2.10). Catalysed by glycine cleavage system T protein (aminomethyltransferase): KY5_5625c.
  Folinic acid => 5,10-Methenyltetrahydrofolate. ATP + Folinic acid + H+ <=> ADP + Orthophosphate + 5,10-Methenyltetrahydrofolate (R02301, EC 6.3.3.2). Catalysed by 5-formyltetrahydrofolate cyclo-ligase: KY5_3384.
  5,10-Methenyltetrahydrofolate => Tetrahydrofolate. 5'-Phosphoribosylglycinamide + 5,10-Methenyltetrahydrofolate + H2O <=> 5'-Phosphoribosyl-N-formylglycinamide + Tetrahydrofolate (R04326, EC 2.1.2.2). Catalysed by phosphoribosylglycinamide formyltransferase 1: KY5_4904.
  10-Formyltetrahydrofolate => Tetrahydrofolate. 10-Formyltetrahydrofolate + H2O <=> Formate + Tetrahydrofolate (R00944, EC 3.5.1.10). Catalysed by formyltetrahydrofolate deformylase: KY5_3555c.
  10-Formyltetrahydrofolate <=> Tetrahydrofolate. 10-Formyltetrahydrofolate + 5'-Phosphoribosylglycinamide <=> Tetrahydrofolate + 5'-Phosphoribosyl-N-formylglycinamide (R04325, EC 2.1.2.2). Catalysed by phosphoribosylglycinamide formyltransferase 1: KY5_4904.
  10-Formyltetrahydrofolate <=> Tetrahydrofolate. 10-Formyltetrahydrofolate + 1-(5'-Phosphoribosyl)-5-amino-4-imidazolecarboxamide <=> Tetrahydrofolate + 1-(5'-Phosphoribosyl)-5-formamido-4-imidazolecarboxamide (R04560, EC 2.1.2.3). Catalysed by phosphoribosylaminoimidazolecarboxamide formyltransferase / IMP cyclohydrolase: KY5_4905.
  L-Homocysteine => L-Methionine. S-Methyl-L-methionine + L-Homocysteine <=> 2 L-Methionine (R11063, EC 2.1.1.10). Catalysed by homocysteine S-methyltransferase: KY5_0965.

## Other genes on the map
  KY5_1107c: Glycine dehydrogenase [decarboxylating] (glycine cleavage system P protein) [K00281; EC 1.4.4.2]
  KY5_7851: Glycine dehydrogenase [decarboxylating] (glycine cleavage system P1 protein) [K00282; EC 1.4.4.2]
  KY5_7852: Glycine dehydrogenase [decarboxylating] (glycine cleavage system P2 protein) [K00283; EC 1.4.4.2]
  KY5_0322: Dihydrolipoamide dehydrogenase [K00382; EC 1.8.1.4]
  KY5_2165: Dihydrolipoamide dehydrogenase of branched-chain alpha-keto acid dehydrogenase [K00382; EC 1.8.1.4]
  KY5_5624c: Glycine cleavage system H protein [K02437]

The pathway described above: One carbon pool by folate - Streptomyces formicae
KEGG pathway sfk00670
Class: Metabolism > Metabolism of cofactors and vitamins

## Modules complete in this genome
  Methionine degradation (M00035)
  Cysteine biosynthesis, homocysteine + serine => cysteine (M00338)
  Glycine cleavage system (M00621)
